Lysine biosynthesis in Calditerrivibrio nitroreducens DSM 19672

Genome GCF_000183405.1 (Deferribacterota); 8 of 12 orthologous groups present.

- MetL1, Aspartate kinase (COG0527; EC 2.7.2.4): CALNI_RS04345 (WP_013450993.1, 409 aa)
- Asd, Aspartate-semialdehyde dehydrogenase (COG0136; EC 1.2.1.11): CALNI_RS04980 (WP_013451120.1, 341 aa)
- DapA, 4-hydroxy-tetrahydrodipicolinate synthase (COG0329; EC 4.3.3.7): CALNI_RS09140 (WP_013451926.1, 293 aa)
- DapB, 4-hydroxy-tetrahydrodipicolinate reductase (COG0289; EC 1.17.1.8): CALNI_RS09145 (WP_013451927.1, 267 aa)
- AbgB, N-acetyldiaminopimelate deacetylase (COG1473; EC 3.5.1.47): CALNI_RS05530 (WP_013451227.1, 363 aa)
- DapF, Diaminopimelate epimerase (COG0253; EC 5.1.1.7): CALNI_RS09135 (WP_013451925.1, 272 aa)
- LysA, Diaminopimelate decarboxylase (COG0019; EC 4.1.1.20): CALNI_RS02575 (WP_013450642.1, 417 aa), CALNI_RS04435 (WP_013451011.1, 394 aa)
- Saccharopine reductase, EC 1.5.1.10 (COG1748): CALNI_RS04430 (WP_013451010.1, 405 aa)
Not found in this genome: DapD (COG2171), ARO8 (COG1167), LysX (COG0189), Lys2b (COG3320)
